Ligand: ICAM3
Organism: Canis lupus familiaris

Receptors in cell-cell communication lists:
- CD209: listed by ConnectomeDB2025; inferred from the human pair; PMID 11257134, 15795245
- ITGAL: listed by ConnectomeDB2025; inferred from the human pair; PMID 11353828, 15728350, 7822326, 7905020
- ITGAM: listed by ConnectomeDB2025; inferred from the human pair; PMID 8777714
- ITGB2: listed by ConnectomeDB2025; inferred from the human pair; PMID 11353828, 15728350, 7822326, 7905020